Organism: Heyndrickxia shackletonii. Proteins placed by automatic annotation (unreviewed entries).

Sub-pathway: lipid IV(A) from (3R)-3-hydroxytetradecanoyl-[acyl-carrier-protein] and UDP-N-acetyl-alpha-D-glucosamine
Step 2 of 6: UDP-3-O-acyl-N-acetylglucosamine deacetylase (EC 3.5.1.108). Genes: AN964_03125 (A0A0Q3WTD0)
  a UDP-3-O-[(3R)-3-hydroxyacyl]-N-acetyl-alpha-D-glucosamine + H2O = a UDP-3-O-[(3R)-3-hydroxyacyl]-alpha-D-glucosamine + acetate [RHEA:67816]

Pathway: lipid IV(A) biosynthesis (glycolipid biosynthesis) in Heyndrickxia shackletonii.
